Organism: Schrenkiella parvula
Source: MapMan bin assignment (PLAZA 5.0)

Initiation complex (6):
Sp2g29730 Sp3g16840 Sp5g01390 Sp5g08470 Sp5g12520 Sp7g28660

Nucleation complexes (8):
Sp1g03110, Sp2g04240, Sp2g08380, Sp4g15100, Sp5g01680, Sp5g33060, Sp6g09330, Sp7g27250

Phagophore expansion (42):
Sp1g02380 Sp1g12920 Sp1g15860 Sp2g02520 Sp2g10820 Sp2g24700 Sp3g05340 Sp3g06430 Sp3g12220 Sp3g13860 Sp3g17260 Sp3g24090 Sp4g13600 Sp4g13740 Sp4g22650 Sp4g23130 Sp4g26220 Sp4g27220 Sp4g28050 Sp5g00750 Sp5g02600 Sp5g03230 Sp5g06070 Sp5g28090 Sp6g00430
Sp6g00740 Sp6g04260 Sp6g05690 Sp6g12330 Sp6g16670 Sp6g26940 Sp6g35250 Sp6g37690 Sp7g12210 Sp7g12240 Sp7g12380 Sp7g15090 Sp7g20170 Sp7g22680 Sp7g28400 SpUN0002_0210 SpUn0031_0100

MapMan bin: Protein homeostasis > autophagy
Identifier: 19.3
Parent bin: Protein homeostasis
Child terms with annotated genes: Protein homeostasis > autophagy > initiation complex (6); Protein homeostasis > autophagy > nucleation complexes (8); Protein homeostasis > autophagy > phagophore expansion (42)
